Spermidine biosynthesis in Marinobacterium lutimaris

Class: Amine and polyamine biosynthesis. Proteins placed by automatic annotation (unreviewed entries).

Sub-pathway: spermidine from putrescine
Step 1 of 1: spermidine synthase (EC 2.5.1.16). Genes: speE (SAMN05444390_101452, A0A1H5UPF6)
  S-adenosyl 3-(methylsulfanyl)propylamine + putrescine = S-methyl-5'-thioadenosine + spermidine + H(+) [RHEA:12721]
